Purine and Pyrimidine Biosynthesis in Salegentibacter flavus DSM 17794
Subsystem of EMBL GEMs Salegentibacter flavus DSM 17794, a genome-scale metabolic model of Salegentibacter flavus DSM 17794. It holds 23 reactions and 22 genes.
The model file names no subsystems; reactions are grouped by the subsystem or pathway that their identifiers have in BiGG, VMH, KEGG or MetaCyc, so a group may be only a fragment of its pathway.

- L-Aspartate + GTP + IMP → N6-(1,2-Dicarboxyethyl)-AMP + GDP + 2 H+ + Phosphate in the cytosol. Adenylosuccinate synthase (EC 6.3.4.4), encoded by WP_093410420.1.
- N6-(1,2-Dicarboxyethyl)-AMP ⇌ AMP + Fumarate in the cytosol. Adenylsuccinate lyase (EC 4.3.2.2), encoded by WP_093406204.1.
- (S)-2-[5-Amino-1-(5-phospho-D-ribosyl)imidazole-4-carboxamido]succinate ⇌ 5-Amino-1-(5-Phospho-D-ribosyl)imidazole-4-carboxamide + Fumarate in the cytosol. Adenylosuccinate lyase (EC 4.3.2.2), encoded by WP_093406204.1.
- 10-Formyltetrahydrofolate + 5-Amino-1-(5-Phospho-D-ribosyl)imidazole-4-carboxamide ⇌ 5-Formamido-1-(5-phospho-D-ribosyl)imidazole-4-carboxamide + 5,6,7,8-Tetrahydrofolate in the cytosol. Phosphoribosylaminoimidazolecarboxamide formyltransferase (EC 2.1.2.3), encoded by WP_093408734.1.
- H2O + IMP ⇌ 5-Formamido-1-(5-phospho-D-ribosyl)imidazole-4-carboxamide in the cytosol. IMP cyclohydrolase (EC 3.5.4.10), encoded by WP_093408734.1.
- 10-Formyltetrahydrofolate + N1-(5-Phospho-D-ribosyl)glycinamide ⇌ N2-Formyl-N1-(5-phospho-D-ribosyl)glycinamide + H+ + 5,6,7,8-Tetrahydrofolate in the cytosol. Phosphoribosylglycinamide formyltransferase (EC 2.1.2.2), encoded by WP_093405495.1 or WP_093409288.1.
- ATP + N2-Formyl-N1-(5-phospho-D-ribosyl)glycinamide + L-Glutamine + H2O → ADP + 2-(Formamido)-N1-(5-phospho-D-ribosyl)acetamidine + L-Glutamate + H+ + Phosphate in the cytosol. Phosphoribosylformylglycinamidine synthase (EC 6.3.5.3), encoded by WP_093406288.1.
- ATP + 2-(Formamido)-N1-(5-phospho-D-ribosyl)acetamidine → ADP + 5-amino-1-(5-phospho-D-ribosyl)imidazole + 2 H+ + Phosphate in the cytosol. Phosphoribosylaminoimidazole synthase (EC 6.3.3.1), encoded by WP_093407326.1.
- L-Aspartate + Carbamoyl phosphate → N-Carbamoyl-L-aspartate + H+ + Phosphate in the cytosol. Aspartate carbamoyltransferase (EC 2.1.3.2), encoded by WP_093410323.1.
- (S)-Dihydroorotate + H2O ⇌ N-Carbamoyl-L-aspartate + H+ in the cytosol. Dihydroorotase (EC 3.5.2.3), encoded by WP_093405952.1 or WP_093409077.1 or WP_093410129.1.
- ATP + L-Glutamine + H2O + UTP → ADP + CTP + L-Glutamate + 2 H+ + Phosphate in the cytosol. CTP synthase (glutamine) (EC 6.3.4.2), encoded by WP_093409877.1.
- (S)-Dihydroorotate + Ubiquinone-8 → Orotate + Ubiquinol-8 in the cytosol. Dihydoorotic acid dehydrogenase (quinone8), encoded by WP_093410676.1.
- Orotidine 5'-phosphate + Diphosphate ⇌ Orotate + 5-Phospho-alpha-D-ribose 1-diphosphate in the cytosol. Orotate phosphoribosyltransferase (EC 2.4.2.10), encoded by WP_093405153.1.
- L-Glutamine + H2O + 5-Phospho-alpha-D-ribose 1-diphosphate → L-Glutamate + Diphosphate + 5-Phospho-beta-D-ribosylamine in the cytosol. Glutamine phosphoribosyldiphosphate amidotransferase (EC 2.4.2.14), encoded by WP_093409296.1.
- ATP + Glycine + 5-Phospho-beta-D-ribosylamine ⇌ ADP + N1-(5-Phospho-D-ribosyl)glycinamide + H+ + Phosphate in the cytosol. Phosphoribosylglycinamide synthase (EC 6.3.4.13), encoded by WP_093408135.1.
- (S)-Dihydroorotate + Menaquinone 8 → Menaquinol 8 + Orotate in the cytosol. Dihydroorotic acid (menaquinone-8), encoded by WP_093410676.1.
- (S)-Dihydroorotate + O2 → Hydrogen peroxide + Orotate in the cytosol. Dihydoorotic acid dehydrogenase  irreversible (EC 1.3.99.11), encoded by WP_093410676.1.
- H2O + IMP + NAD+ → H+ + NADH + Xanthosine 5'-phosphate in the cytosol. IMP dehydrogenase (EC 1.1.1.205), encoded by WP_093406787.1 or WP_093410690.1.
- ATP + Ammonium + Xanthosine 5'-phosphate → AMP + GMP + 2 H+ + Diphosphate in the cytosol. GMP synthase (EC 6.3.5.2), encoded by WP_093409750.1.
- DATP + GMP ⇌ DADP + GDP in the cytosol. Guanylate kinase  GMPdATP (EC 2.7.4.8), encoded by WP_093409189.1.
- ATP + L-Glutamine + H2O + Xanthosine 5'-phosphate → AMP + L-Glutamate + GMP + 2 H+ + Diphosphate in the cytosol. GMP synthase (EC 6.3.5.2), encoded by WP_093409750.1.
- H+ + Orotidine 5'-phosphate → CO2 + UMP in the cytosol. Orotidine-5'-phosphate decarboxylase (EC 4.1.1.23), encoded by WP_093407336.1.
- 5-amino-1-(5-phospho-D-ribosyl)imidazole-4-carboxylate + L-Aspartate + ATP → (S)-2-[5-Amino-1-(5-phospho-D-ribosyl)imidazole-4-carboxamido]succinate + ADP + H+ + Phosphate in the cytosol. Phosphoribosylaminoimidazolesuccinocarboxamide synthase (EC 6.3.2.6), encoded by WP_093411541.1.